Path2Models BMID000000141102: Valine, leucine and isoleucine biosynthesis
Organism: Pelotomaculum thermopropionicum (strain DSM 13744 / JCM 10971 / SI)
24 reactions and 13 genes.
The model assigns no subsystems; reactions are grouped by the KEGG pathway of their KEGG reaction, so a group may be only a fragment of its pathway. Arrows are two-way because the pipeline did not curate directions.

reaction | equation | compartment | EC | gene rule | PMID
R03898 | H2O + citraconate(2-) ⇌ D-erythro-3-methylmalate(2-) | intracellular | 4.2.1.35 | PTH_0532 or PTH_0533 | -
(2R,3S)-3-methylmalate:NAD+ oxidoreductase | NADH(2-) + CO(2) + 2-oxobutanoate ⇌ D-erythro-3-methylmalate(2-) + NAD(+) | intracellular | 1.1.1.85, 1.1.1.n5 | PTH_0534 | -
3-Isopropylmalate:NAD+ oxidoreductase | H(+) + NADH(2-) + (2S)-2-isopropyl-3-oxosuccinate(2-) ⇌ NAD(+) + (2R,3S)-3-isopropylmalate(2-) | intracellular | 1.1.1.85 | PTH_0534 | -
3-Isopropylmalate hydro-lyase | (2R,3S)-3-isopropylmalate(2-) ⇌ 2-isopropylmaleate(2-) + H2O | intracellular | 4.2.1.33 | PTH_0532 or PTH_0533 | -
2-Isopropylmalate hydro-lyase | (2S)-2-isopropylmalate(2-) ⇌ 2-isopropylmaleate(2-) + H2O | intracellular | 4.2.1.33 | PTH_0532 or PTH_0533 | -
L-leucine:NAD+ oxidoreductase (deaminating) | H(+) + NADH(2-) + NH4(+) + 4-methyl-2-oxopentanoate ⇌ L-leucine zwitterion + H2O + NAD(+) | intracellular | 1.4.1.9 | PTH_0525 | -
L-Leucine:2-oxoglutarate aminotransferase | 4-methyl-2-oxopentanoate + L-glutamate ⇌ L-leucine zwitterion + 2-oxoglutarate | intracellular | 2.6.1.42, 2.6.1.6, 2.6.1.67 | PTH_0525 | -
L-Valine:2-oxoglutarate aminotransferase | 3-methyl-2-oxobutanoate + L-glutamate ⇌ L-valine zwitterion + 2-oxoglutarate | intracellular | 2.6.1.42, 2.6.1.6 | PTH_0525 | -
L-Isoleucine:2-oxoglutarate aminotransferase | 2-oxoglutarate + L-isoleucine zwitterion ⇌ (S)-3-methyl-2-oxovalerate + L-glutamate | intracellular | 2.6.1.42, 2.6.1.67 | PTH_0525 | -
(R)-2,3-Dihydroxy-3-methylpentanoate hydro-lyase | H2O + (S)-3-methyl-2-oxovalerate ⇌ (2R,3R)-2,3-dihydroxy-3-methylpentanoate | intracellular | 4.2.1.9 | PTH_0526 | -
(R)-2,3-Dihydroxy-3-methylpentanoate:NADP+ oxidoreductase (isomerizing) | H(+) + (R)-3-hydroxy-3-methyl-2-oxopentanoate + NADPH ⇌ (2R,3R)-2,3-dihydroxy-3-methylpentanoate + NADP(+) | intracellular | 1.1.1.86 | PTH_0529 | -
(R)-2,3-Dihydroxy-3-methylbutanoate:NADP+ oxidoreductase (isomerizing) | H(+) + 3-hydroxy-3-methyl-2-oxobutanoate + NADPH ⇌ NADP(+) + 2,3-dihydroxy-3-methylbutanoate | intracellular | 1.1.1.86 | PTH_0529 | -
2,3-Dihydroxy-3-methylbutanoate hydro-lyase | 2,3-dihydroxy-3-methylbutanoate ⇌ H2O + 3-methyl-2-oxobutanoate | intracellular | 4.2.1.9 | PTH_0526 | -
acetyl-CoA:3-methyl-2-oxobutanoate C-acetyltransferase (thioester-hydrolysing, carboxymethyl-forming) | H2O + acetyl-CoA(4-) + 3-methyl-2-oxobutanoate ⇌ H(+) + CoA + (2S)-2-isopropylmalate(2-) | intracellular | 2.3.3.13, 4.1.3.12 | PTH_0531 or PTH_0535 | -
L-Valine:pyruvate aminotransferase | 3-methyl-2-oxobutanoate + L-alanine zwitterion ⇌ L-valine zwitterion + pyruvate | intracellular | 2.6.1.66 | PTH_0525 | -
pyruvate:2-oxobutanoate acetaldehydetransferase (decarboxylating) | H(+) + 2-oxobutanoate + pyruvate ⇌ (S)-2-hydroxy-2-ethyl-3-oxobutanoate + CO(2) | intracellular | 2.2.1.6, 4.1.3.18 | PTH_0527 or PTH_0528 or PTH_0530 or PTH_0736 | -
(S)-2-Aceto-2-hydroxybutanoate:NADP+ oxidoreductase (isomerizing) | (S)-2-hydroxy-2-ethyl-3-oxobutanoate ⇌ (R)-3-hydroxy-3-methyl-2-oxopentanoate | intracellular | 1.1.1.86, 5.4.99.3 | PTH_0529 | -
pyruvate:pyruvate acetaldehydetransferase (decarboxylating) | H(+) + 2 pyruvate ⇌ CO(2) + 2-acetyllactate | intracellular | 2.2.1.6, 4.1.3.18 | PTH_0527 or PTH_0528 or PTH_0530 or PTH_0736 | -
2-Acetolactate methylmutase | 3-hydroxy-3-methyl-2-oxobutanoate ⇌ 2-acetyllactate | intracellular | 1.1.1.86, 5.4.99.3 | PTH_0529 | -
R01652 | H(+) + (2S)-2-isopropyl-3-oxosuccinate(2-) ⇌ CO(2) + 4-methyl-2-oxopentanoate | intracellular | 1.1.1.85 | PTH_0534 | -
L-Valine:NAD+ oxidoreductase(deaminating) | H(+) + NADH(2-) + NH4(+) + 3-methyl-2-oxobutanoate ⇌ L-valine zwitterion + H2O + NAD(+) | intracellular | 1.4.1.23, 1.4.1.9 | PTH_0525 | -
L-Isoleucine:NAD+ oxidoreductase(deaminating) | H2O + L-isoleucine zwitterion + NAD(+) ⇌ H(+) + NADH(2-) + NH4(+) + (S)-3-methyl-2-oxovalerate | intracellular | 1.4.1.9 | PTH_0525 | -
L-threonine ammonia-lyase (2-oxobutanoate-forming) | NH4(+) + 2-oxobutanoate ⇌ L-threonine zwitterion | intracellular | 4.3.1.19 | PTH_0102 | -
(R)-2-Methylmalate hydro-lyase | H2O + citraconate(2-) ⇌ D-citramalate(2-) | intracellular | 4.2.1.35 | PTH_0532 or PTH_0533 | -